A KEGG organism pathway
Organism: Candidatus Methanogranum gryphiswaldense (Prokaryotes > Archaea > Thermoplasmatota > Methanogranum)
The steps and any description are KEGG's general ones. This genome's genes are matched to them by orthology.

## Reactions
- L-Tyrosine <=> 3-(4-Hydroxyphenyl)pyruvate. L-Tyrosine + 2-Oxoglutarate <=> 3-(4-Hydroxyphenyl)pyruvate + L-Glutamate (R00734, EC 2.6.1.1, 2.6.1.9). Catalysed by aspartate aminotransferase: KRP56_00925, KRP56_01930; histidinol-phosphate aminotransferase: hisC (KRP56_02655).
- Prephenate => 3-(4-Hydroxyphenyl)pyruvate. Prephenate + NAD+ <=> 3-(4-Hydroxyphenyl)pyruvate + CO2 + NADH + H+ (R01728, EC 1.3.1.12). Catalysed by chorismate mutase / prephenate dehydrogenase: KRP56_03640.

This pathway is Novobiocin biosynthesis - Candidatus Methanogranum gryphiswaldense.
KEGG pathway meuz00401
Class: Metabolism > Biosynthesis of other secondary metabolites
